# Flagellar assembly - Streptomyces niveus
KEGG pathway snw02040
Organism: Streptomyces niveus (Prokaryotes > Bacteria > Actinomycetota > Streptomyces)
The steps and any description are KEGG's general ones. This genome's genes are matched to them by orthology.
Class: Cellular Processes > Cell motility

Genes
* BBN63_07770: RNA polymerase sigma factor [K03086]
* BBN63_24245: RNA polymerase subunit sigma-70 [K03086]
* BBN63_08585: RNA polymerase sigma factor WhiG [K02405]
